Peptidoglycan recycling in Pararcticibacter amylolyticus

Class: Cell wall biogenesis. Proteins placed by automatic annotation (unreviewed entries).

Member: anhydro-N-acetylmuramic acid kinase (EC 2.7.1.170). Genes: anmK (DDR33_01570, A0A2U2PN86)
  1,6-anhydro-N-acetyl-beta-muramate + ATP + H2O = N-acetyl-D-muramate 6-phosphate + ADP + H(+) [RHEA:24952]
